Ribosome - Sulfitobacter donghicola
KEGG pathway sdo03010
Organism: Sulfitobacter donghicola (Prokaryotes > Bacteria > Alphaproteobacteria > Sulfitobacter)
The steps and any description are KEGG's general ones. This genome's genes are matched to them by orthology.
Class: Genetic Information Processing > Translation

Genes:
* SD1155_09495: 30S ribosomal protein S1 [K02945]
* rpsB (SD1155_08440): 30S ribosomal protein S2 [K02967]
* SD1155_00865: 30S ribosomal protein S3 [K02982]
* SD1155_10610: 30S ribosomal protein S4 [K02986]
* SD1155_00810: 30S ribosomal protein S5 [K02988]
* SD1155_04650: 30S ribosomal protein S6 [K02990]
* SD1155_05485: 30S ribosomal protein S7 [K02992]
* SD1155_00825: 30S ribosomal protein S8 [K02994]
* SD1155_00730: 30S ribosomal protein S9 [K02996]
* SD1155_00900: 30S ribosomal protein S10 [K02946]
* SD1155_00770: 30S ribosomal protein S11 [K02948]
* SD1155_05480: 30S ribosomal protein S12 [K02950]
* SD1155_00775: 30S ribosomal protein S13 [K02952]
* SD1155_08835: 30S ribosomal protein S14 [K02954]
* SD1155_00830: 30S ribosomal protein S14 type Z [K02954]
* SD1155_08525: 30S ribosomal protein S15 [K02956]
* SD1155_08355: 30S ribosomal protein S16 [K02959]
* SD1155_00850: 30S ribosomal protein S17 [K02961]
* rpsR (SD1155_04660): 30S ribosomal protein S18 [K02963]
* SD1155_00875: 30S ribosomal protein S19 [K02965]
* SD1155_10010: 30S ribosomal protein S20 [K02968]
* SD1155_09960: 30S ribosomal protein S21 [K02970]
* SD1155_05440: 50S ribosomal protein L1 [K02863]
* SD1155_00880: 50S ribosomal protein L2 [K02886]
* SD1155_00895: 50S ribosomal protein L3 [K02906]
* SD1155_00890: 50S ribosomal protein L4 [K02926]
* SD1155_00835: 50S ribosomal protein L5 [K02931]
* SD1155_00820: 50S ribosomal protein L6 [K02933]
* SD1155_05455: 50S ribosomal protein L7/L12 [K02935]
* SD1155_04170: 50S ribosomal protein L9 [K02939]
* SD1155_05450: 50S ribosomal protein L10 [K02864]
* rplK (SD1155_05435): 50S ribosomal protein L11 [K02867]
* SD1155_00735: 50S ribosomal protein L13 [K02871]
* SD1155_00845: 50S ribosomal protein L14 [K02874]
* SD1155_00800: 50S ribosomal protein L15 [K02876]
* SD1155_00860: 50S ribosomal protein L16 [K02878]
* SD1155_00760: 50S ribosomal protein L17 [K02879]
* SD1155_00815: 50S ribosomal protein L18 [K02881]
* SD1155_08370: 50S ribosomal protein L19 [K02884]
* SD1155_10415: 50S ribosomal protein L20 [K02887]
* rplU (SD1155_10295): 50S ribosomal protein L21 [K02888]
* SD1155_00870: 50S ribosomal protein L22 [K02890]
* SD1155_00885: 50S ribosomal protein L23 [K02892]
* SD1155_00840: 50S ribosomal protein L24 [K02895]
* SD1155_05190: 50S ribosomal protein L25 [K02897]
* SD1155_10285: 50S ribosomal protein L27 [K02899]
* SD1155_08280: 50S ribosomal protein L28 [K02902]
* SD1155_00855: 50S ribosomal protein L29 [K02904]
* SD1155_00805: 50S ribosomal protein L30 [K02907]
* rpmE2 (SD1155_00310): 50S ribosomal protein L31 type B [K02909]
* SD1155_07915: 50S ribosomal protein L32 [K02911]
* rpmG (SD1155_08830): 50S ribosomal protein L33 [K02913]
* rpmG (SD1155_05420): 50S ribosomal protein L33 [K02913]
* rpmG (SD1155_09840): 50S ribosomal protein L33 [K02913]
* SD1155_04245: 50S ribosomal protein L34 [K02914]
* SD1155_10420: 50S ribosomal protein L35 [K02916]
* SD1155_00780: 50S ribosomal protein L36 [K02919]
* SD1155_05475: 50S ribosomal protein L7ae-like protein [K07590]
* SD1155_11320: 16S ribosomal RNA [K01977]
* SD1155_05320: 16S ribosomal RNA [K01977]
* SD1155_05070: 16S ribosomal RNA [K01977]
* SD1155_00030: 16S ribosomal RNA [K01977]
* SD1155_00550: 16S ribosomal RNA [K01977]
* SD1155_00545: 23S ribosomal RNA [K01980]
* SD1155_05075: 23S ribosomal RNA [K01980]
* SD1155_05325: 23S ribosomal RNA [K01980]
* SD1155_00025: 23S ribosomal RNA [K01980]
* SD1155_11305: 23S ribosomal RNA [K01980]
* rrf (SD1155_00540): 5S ribosomal RNA [K01985]
* rrf (SD1155_05080): 5S ribosomal RNA [K01985]
* rrf (SD1155_00020): 5S ribosomal RNA [K01985]
* rrf (SD1155_05275): 5S ribosomal RNA [K01985]
* rrf (SD1155_05330): 5S ribosomal RNA [K01985]
* rrf (SD1155_11300): 5S ribosomal RNA [K01985]
